Organism: Acer truncatum
Source: MapMan bin assignment (PLAZA 5.0)

PPP Fe-Zn-dependent families (45):
Atru.BG.123.p, Atru.chr1.3660, Atru.chr11.1301, Atru.chr11.1916, Atru.chr11.2220, Atru.chr11.2221, Atru.chr11.43, Atru.chr12.292_Atru.chr12.294, Atru.chr12.332, Atru.chr12.333, Atru.chr12.878, Atru.chr2.1563, Atru.chr2.3217, Atru.chr2.3537, Atru.chr2.3556, Atru.chr2.83, Atru.chr2.907, Atru.chr2.990, Atru.chr3.2309, Atru.chr3.3100, Atru.chr3.4021, Atru.chr3.4125, Atru.chr3.62, Atru.chr3.76, Atru.chr4.2039,
Atru.chr4.2074, Atru.chr4.2787, Atru.chr4.2987, Atru.chr4.491, Atru.chr5.1300, Atru.chr5.1738_Atru.chr5.1739, Atru.chr5.3442, Atru.chr6.2485, Atru.chr6.3238, Atru.chr6.3552, Atru.chr7.1039, Atru.chr7.1119, Atru.chr7.1281, Atru.chr7.2329, Atru.chr8.1199, Atru.chr8.1763, Atru.chr8.40, Atru.chr9.2106, Atru.chr9.2514, Atru.chr9.808

PPM/PP2C Mn/Mg-dependent families (53):
Atru.chr13.655, Atru.chr2.122, Atru.chr7.2601, Atru.chr3.901, Atru.chr12.69, Atru.chr3.208, Atru.chr4.3080, Atru.chr8.2514, Atru.chr11.177, Atru.chr3.4183, Atru.chr1.3807, Atru.chr7.1454, Atru.chr12.380, Atru.chr11.2153, Atru.chr3.4007, Atru.chr4.2830, Atru.chr2.113, Atru.chr5.2417, Atru.chr12.603, Atru.chr1.234, Atru.chr8.1971, Atru.chr6.2887, Atru.chr12.363, Atru.chr12.1763, Atru.chr13.2517,
Atru.chr7.2019, Atru.chr7.1644, Atru.chr5.1516, Atru.chr8.1113, Atru.chr5.3385, Atru.chr13.100, Atru.chr5.834, Atru.chr13.1650, Atru.chr7.299, Atru.chr4.3037, Atru.chr13.1181, Atru.chr8.2347, Atru.chr7.2556, Atru.chr1.592, Atru.chr2.2434, Atru.chr3.4175, Atru.chr3.116, Atru.chr1.144, Atru.chr6.1756, Atru.chr6.1139, Atru.chr1.2782, Atru.chr7.2347, Atru.chr7.268, Atru.chr7.1924, Atru.chr5.917,
Atru.chr5.1517, Atru.chr3.3896, Atru.chr6.3035

MapMan bin: Protein modification > phosphorylation > protein serine/threonine phosphatase superfamily
Identifier: 18.4.25
Parent bin: Protein modification > phosphorylation
Child terms with annotated genes: Protein modification > phosphorylation > protein serine/threonine phosphatase superfamily > PPP Fe-Zn-dependent phosphatase families (45); Protein modification > phosphorylation > protein serine/threonine phosphatase superfamily > PPM/PP2C Mn/Mg-dependent phosphatase families (53)
